N(7)-methylguanine-tRNA biosynthesis in Stieleria varia

Class: tRNA modification. Proteins placed by automatic annotation (unreviewed entries).

Member: tRNA (guanine(46)-N(7))-methyltransferase (EC 2.1.1.33). Genes: trmB (Pla52n_21240, A0A5C6B2R5)
  guanosine(46) in tRNA + S-adenosyl-L-methionine = N(7)-methylguanosine(46) in tRNA + S-adenosyl-L-homocysteine [RHEA:42708]
